Lipooligosaccharide biosynthesis in Pollutimonas thiosulfatoxidans

Class: Bacterial outer membrane biogenesis. Proteins placed by automatic annotation (unreviewed entries).

Other members. Genes: CKA81_12535 (A0A410GE40)
